Organism: Nonomuraea montanisoli. Proteins placed by automatic annotation (unreviewed entries).

Member: aconitate hydratase (EC 4.2.1.3). Genes: acnA (HTZ77_05830, A0A7Y6I4H6)
  citrate = D-threo-isocitrate [RHEA:10336]
Member: 3-isopropylmalate dehydratase (EC 4.2.1.33). Genes: leuC (HTZ77_26210, A0A7Y6IDL8)
  (2R,3S)-3-isopropylmalate = (2S)-2-isopropylmalate [RHEA:32287]

Pathway: propanoate degradation (organic acid metabolism) in Nonomuraea montanisoli.
